Organism: Treponema ruminis. Proteins placed by automatic annotation (unreviewed entries).

Member: glycine hydroxymethyltransferase (EC 2.1.2.1). Genes: glyA (HNP76_001421, A0A7W8LM58)
  (6R)-5,10-methylene-5,6,7,8-tetrahydrofolate + glycine + H2O = (6S)-5,6,7,8-tetrahydrofolate + L-serine [RHEA:15481]
Member: methylenetetrahydrofolate reductase (NADH) (EC 1.5.1.54); methylenetetrahydrofolate reductase [NAD(P)H] (EC 1.5.1.20). Genes: HNP76_002718 (A0A7W8GBB9)
  (6S)-5-methyl-5,6,7,8-tetrahydrofolate + NAD(+) = (6R)-5,10-methylene-5,6,7,8-tetrahydrofolate + NADH + H(+) [RHEA:19821]
Member: formate--tetrahydrofolate ligase (EC 6.3.4.3). Genes: fhs (HNP76_001854, A0A7W8G9V7)
  (6S)-5,6,7,8-tetrahydrofolate + formate + ATP = (6R)-10-formyltetrahydrofolate + ADP + phosphate [RHEA:20221]
Member: methylenetetrahydrofolate dehydrogenase (NADP(+)) (EC 1.5.1.5); methenyltetrahydrofolate cyclohydrolase (EC 3.5.4.9). Genes: folD (HNP76_002706, A0A7W8GBJ9)
  (6R)-5,10-methylene-5,6,7,8-tetrahydrofolate + NADP(+) = (6R)-5,10-methenyltetrahydrofolate + NADPH [RHEA:22812]
  (6R)-5,10-methenyltetrahydrofolate + H2O = (6R)-10-formyltetrahydrofolate + H(+) [RHEA:23700]

Pathway: tetrahydrofolate interconversion (one-carbon metabolism) in Treponema ruminis.
